Carbon fixation in photosynthetic organisms - Leishmania mexicana
KEGG pathway lmi00710
Organism: Leishmania mexicana (Eukaryotes > Protists > Euglenozoa > Kinetoplasts)
Genes are placed on KEGG's reference pathway by orthology. The organism may not use every step.
Only part of this genome's gene assignments is listed here.
Class: Metabolism > Energy metabolism

Reductive pentose phosphate cycle (Calvin cycle) (module M00165, partly present)
1. CO2 + D-Ribulose 1,5-bisphosphate => 3-Phospho-D-glycerate. Reaction R00024.
2. 3-Phospho-D-glycerate => 3-Phospho-D-glyceroyl phosphate. ATP + 3-Phospho-D-glycerate <=> ADP + 3-Phospho-D-glyceroyl phosphate (R01512, EC 2.7.2.3). Catalysed by phosphoglycerate kinase: LMXM_20_0100, LMXM_20_0110, LMXM_29_3380.
3. 3-Phospho-D-glyceroyl phosphate => D-Glyceraldehyde 3-phosphate. D-Glyceraldehyde 3-phosphate + Orthophosphate + NAD+ <=> 3-Phospho-D-glyceroyl phosphate + NADH + H+ (R01061, EC 1.2.1.12). Catalysed by glyceraldehyde 3-phosphate dehydrogenase (phosphorylating): LMXM_29_2980, LMXM_34_4750, LMXM_36_2350.
4. D-Glyceraldehyde 3-phosphate <=> Glycerone phosphate (R01015, EC 5.3.1.1). Catalysed by triosephosphate isomerase (TIM): LMXM_24_0850.
5. D-Glyceraldehyde 3-phosphate + Glycerone phosphate => D-Fructose 1,6-bisphosphate. D-Fructose 1,6-bisphosphate <=> Glycerone phosphate + D-Glyceraldehyde 3-phosphate (R01068, EC 4.1.2.13). Catalysed by fructose-bisphosphate aldolase, class I: LMXM_36_1260.
6. D-Fructose 1,6-bisphosphate => D-Fructose 6-phosphate. D-Fructose 1,6-bisphosphate + H2O <=> D-Fructose 6-phosphate + Orthophosphate (R00762, EC 3.1.3.11). Catalysed by fructose-1,6-bisphosphatase I: LMXM_04_1160.
7. D-Fructose 6-phosphate + D-Glyceraldehyde 3-phosphate <=> D-Erythrose 4-phosphate + D-Xylulose 5-phosphate (R01067, EC 2.2.1.1). Catalysed by transketolase: LMXM_24_2060.
8. D-Erythrose 4-phosphate + Glycerone phosphate => Sedoheptulose 1,7-bisphosphate. Sedoheptulose 1,7-bisphosphate <=> Glycerone phosphate + D-Erythrose 4-phosphate (R01829, EC 4.1.2.13). Catalysed by fructose-bisphosphate aldolase, class I: LMXM_36_1260.
9. From the product of step 7: D-Erythrose 4-phosphate + D-Fructose 6-phosphate => Sedoheptulose 7-phosphate + D-Glyceraldehyde 3-phosphate. Sedoheptulose 7-phosphate + D-Glyceraldehyde 3-phosphate <=> D-Erythrose 4-phosphate + D-Fructose 6-phosphate (R08575, EC 2.2.1.2). Catalysed by transaldolase: LMXM_16_0760.
10. From the product of step 8: Sedoheptulose 1,7-bisphosphate => Sedoheptulose 7-phosphate. Reaction R01845.
11. Sedoheptulose 7-phosphate + D-Glyceraldehyde 3-phosphate <=> D-Ribose 5-phosphate + D-Xylulose 5-phosphate (R01641, EC 2.2.1.1). Catalysed by transketolase: LMXM_24_2060.
12. D-Ribose 5-phosphate <=> D-Ribulose 5-phosphate (R01056, EC 5.3.1.6). Catalysed by ribose 5-phosphate isomerase B: LMXM_28_1970.
13. From the product of step 11: D-Xylulose 5-phosphate => D-Ribulose 5-phosphate. D-Ribulose 5-phosphate <=> D-Xylulose 5-phosphate (R01529, EC 5.1.3.1). Catalysed by ribulose-phosphate 3-epimerase: LMXM_32_1570.
14. D-Ribulose 5-phosphate => D-Ribulose 1,5-bisphosphate. Reaction R01523.

C4-dicarboxylic acid cycle, NAD - malic enzyme type (module M00171, partly present)
1. Phosphoenolpyruvate => Oxaloacetate. Reaction R00345.
2. Oxaloacetate <=> L-Aspartate. L-Aspartate + 2-Oxoglutarate <=> Oxaloacetate + L-Glutamate (R00355, EC 2.6.1.1). Catalysed by aspartate aminotransferase, cytoplasmic: LMXM_34_0820; aspartate aminotransferase, mitochondrial: LMXM_24_0370.
3. L-Aspartate <=> Oxaloacetate. Reaction R00355 (LMXM_34_0820, LMXM_24_0370), as in step 2 of module M00171.
4. Oxaloacetate => (S)-Malate. (S)-Malate + NAD+ <=> Oxaloacetate + NADH + H+ (R00342, EC 1.1.1.37). Catalysed by malate dehydrogenase: LMXM_28_2860; malate dehydrogenase: LMXM_19_0710, LMXM_33_0130, LMXM_33_0140, LMXM_33_0150, LMXM_33_0160.
5. (S)-Malate => Pyruvate. Reaction R00214.
6. Pyruvate <=> L-Alanine. L-Alanine + 2-Oxoglutarate <=> Pyruvate + L-Glutamate (R00258, EC 2.6.1.2). Catalysed by alanine transaminase: LMXM_12_0630.
7. L-Alanine <=> Pyruvate. Reaction R00258 (LMXM_12_0630), as in step 6 of module M00171.
8. Pyruvate => Phosphoenolpyruvate. ATP + Pyruvate + Orthophosphate <=> AMP + Phosphoenolpyruvate + Diphosphate (R00206, EC 2.7.9.1). Catalysed by pyruvate, orthophosphate dikinase: LMXM_11_1000.

Further reactions
Oxaloacetate => Phosphoenolpyruvate. ATP + Oxaloacetate <=> ADP + Phosphoenolpyruvate + CO2 (R00341, EC 4.1.1.49). Catalysed by phosphoenolpyruvate carboxykinase (ATP): LMXM_27_1805, LMXM_27_1807, LMXM_27_1810.
